Biosynthesis of various plant secondary metabolites - Thalassovivens spotae
KEGG pathway tspo00999
Organism: Thalassovivens spotae (Prokaryotes > Bacteria > Alphaproteobacteria > Thalassovivens)
Derived from the reference map by orthology, which does not show that the pathway is active here.
Only part of this genome's gene assignments is listed here.
Class: Metabolism > Biosynthesis of other secondary metabolites

Reactions
- L-Methionine => S-Adenosyl-L-methionine. Orthophosphate + Diphosphate + S-Adenosyl-L-methionine <=> ATP + L-Methionine + H2O (R00177, EC 2.5.1.6). Catalysed by S-adenosylmethionine synthetase: metK (UM181_11455).
